L-arginine biosynthesis in Deinococcus geothermalis DSM 11300

Class: Amino-acid biosynthesis. Proteins placed by automatic annotation (unreviewed entries).

Sub-pathway: L-arginine from L-ornithine and carbamoyl phosphate
Step 1 of 3: ornithine carbamoyltransferase (EC 2.1.3.3). Genes: argF (Dgeo_1605, Q1IXY4)
  carbamoyl phosphate + L-ornithine = L-citrulline + phosphate + H(+) [RHEA:19513]

Sub-pathway: N(2)-acetyl-L-ornithine from L-glutamate
Step 1 of 4: amino-acid N-acetyltransferase (EC 2.3.1.1); glutamate N-acetyltransferase (EC 2.3.1.35). Genes: argJ (Dgeo_0742, Q1J0E0)
  L-glutamate + acetyl-CoA = N-acetyl-L-glutamate + CoA + H(+) [RHEA:24292]
  N(2)-acetyl-L-ornithine + L-glutamate = N-acetyl-L-glutamate + L-ornithine [RHEA:15349]
Step 4 of 4: acetylornithine transaminase (EC 2.6.1.11). Genes: argD (Dgeo_0989, Q1IZP5)
  N(2)-acetyl-L-ornithine + 2-oxoglutarate = N-acetyl-L-glutamate 5-semialdehyde + L-glutamate [RHEA:18049]

Not placed at a step:
Other members. Genes: argR (Dgeo_2316, Q1IVX6)
